A KEGG organism pathway
Organism: Lottia gigantea (owl limpet) (Eukaryotes > Animals > other Protostomes > Mollusks)
Projected from a reference pathway through KEGG orthologs, so not all of it need apply to this organism.

## Reactions
- Pyruvate => (S)-2-Acetolactate. (S)-2-Acetolactate + CO2 <=> 2 Pyruvate (R00226, EC 2.2.1.6). Catalysed by acetolactate synthase I/II/III large subunit: LOTGIDRAFT_114388.
- 3-Methyl-2-oxobutanoic acid => L-Valine. L-Valine + 2-Oxoglutarate <=> 3-Methyl-2-oxobutanoic acid + L-Glutamate (R01214, EC 2.6.1.42). Catalysed by branched-chain amino acid aminotransferase: LOTGIDRAFT_163115.
- 2-Oxobutanoate => (S)-2-Aceto-2-hydroxybutanoate. Pyruvate + 2-Oxobutanoate <=> (S)-2-Aceto-2-hydroxybutanoate + CO2 (R08648, EC 2.2.1.6). Catalysed by acetolactate synthase I/II/III large subunit: LOTGIDRAFT_114388.
- (S)-3-Methyl-2-oxopentanoic acid => L-Isoleucine. L-Isoleucine + 2-Oxoglutarate <=> (S)-3-Methyl-2-oxopentanoic acid + L-Glutamate (R02199, EC 2.6.1.42). Catalysed by branched-chain amino acid aminotransferase: LOTGIDRAFT_163115.
- L-Threonine => 2-Oxobutanoate. L-Threonine <=> 2-Oxobutanoate + Ammonia (R00996, EC 4.3.1.19). Catalysed by threonine dehydratase: LOTGIDRAFT_154332, LOTGIDRAFT_183268; L-serine/L-threonine ammonia-lyase: LOTGIDRAFT_236146.
- L-Leucine <=> 4-Methyl-2-oxopentanoate. L-Leucine + 2-Oxoglutarate <=> 4-Methyl-2-oxopentanoate + L-Glutamate (R01090, EC 2.6.1.42). Catalysed by branched-chain amino acid aminotransferase: LOTGIDRAFT_163115.

This pathway is Valine, leucine and isoleucine biosynthesis - Lottia gigantea (owl limpet).
KEGG pathway lgi00290
Class: Metabolism > Amino acid metabolism
